Organism: Anoxybacteroides tepidamans. Proteins placed by automatic annotation (unreviewed entries).

Member: dTDP-4-dehydrorhamnose 3,5-epimerase (EC 5.1.3.13). Genes: HNQ34_001302 (A2BD30)
  dTDP-4-dehydro-6-deoxy-alpha-D-glucose = dTDP-4-dehydro-beta-L-rhamnose [RHEA:16969]
Other members. Genes: HNQ34_001304 (A2BD32)

Pathway: dTDP-L-rhamnose biosynthesis (carbohydrate biosynthesis) in Anoxybacteroides tepidamans.
